A KEGG organism pathway
Organism: Allomicrovenator marinus (Prokaryotes > Bacteria > Deltaproteobacteria > Allomicrovenator)
Genes are placed on KEGG's reference pathway by orthology. The organism may not use every step.

## Reactions
* Acetyl phosphate <=> Acetate. ATP + Acetate <=> ADP + Acetyl phosphate (R00315, EC 2.7.2.1). Catalysed by acetate kinase: FRD01_13610.
* 2-Oxoglutarate + Taurine => L-Glutamate + Sulfoacetaldehyde. Taurine + 2-Oxoglutarate <=> Sulfoacetaldehyde + L-Glutamate (R01684, EC 2.6.1.55). Catalysed by taurine---2-oxoglutarate transaminase: FRD01_15770.
* Taurine => 5-L-Glutamyl-taurine. (5-L-Glutamyl)-peptide + Taurine <=> Peptide + 5-L-Glutamyl-taurine (R01687, EC 2.3.2.2). Catalysed by gamma-glutamyltranspeptidase / glutathione hydrolase: ggt (FRD01_23565).
* L-Alanine <=> Pyruvate. L-Alanine + NAD+ + H2O <=> Pyruvate + Ammonia + NADH + H+ (R00396, EC 1.4.1.1). Catalysed by alanine dehydrogenase: ald (FRD01_04430).

Name of this pathway: Taurine and hypotaurine metabolism - Allomicrovenator marinus
KEGG pathway bbae00430
Class: Metabolism > Metabolism of other amino acids
